# RNA polymerase - Lysinibacillus louembei
KEGG pathway llb03020
Organism: Lysinibacillus louembei (Prokaryotes > Bacteria > Bacilli > Lysinibacillus)
Derived from the reference map by orthology, which does not show that the pathway is active here.
Class: Genetic Information Processing > Transcription

[Genes]
  rpoB (R6U77_05760): DNA-directed RNA polymerase subunit beta [K03043; EC 2.7.7.6]
  rpoC (R6U77_05765): DNA-directed RNA polymerase subunit beta' [K03046; EC 2.7.7.6]
  R6U77_05955: DNA-directed RNA polymerase subunit alpha [K03040; EC 2.7.7.6]
  rpoZ (R6U77_19285): DNA-directed RNA polymerase subunit omega [K03060; EC 2.7.7.6]
  rpoE (R6U77_02295): DNA-directed RNA polymerase subunit delta [K03048]
